N-glycan degradation in Talaromyces pinophilus

Class: Glycan metabolism. Proteins placed by automatic annotation (unreviewed entries).

Other members. Genes: TCE0_047f17717 (A0A0B8MYI9), TCE0_044f16757 (A0A478EBI7), TCE0_044r16782 (A0A478EC15), TCE0_018f05830 (A0A510NX23), TCE0_018r06189 (A0A510NX49), TCE0_024f07565 (A0A6V8H864), TCE0_034f10187 (A0A6V8HC10), TCE0_034f11182 (A0A6V8HEH4), TCE0_034r11968 (A0A6V8HEP8), TCE0_042f14333 (A0A6V8HHN8)
